Organism: Nakamurella multipartita DSM 44233. Proteins placed by automatic annotation (unreviewed entries).

Sub-pathway: CO(2) and NH(3) from urea (urease route)
Step 1 of 1: urease (EC 3.5.1.5). Genes: ureA (Namu_0268, C8XK15), ureC (Namu_0270, C8XK17)
  urea + 2 H2O + H(+) = hydrogencarbonate + 2 NH4(+) [RHEA:20557]

Pathway: urea degradation (nitrogen metabolism) in Nakamurella multipartita DSM 44233.
